L-methionine biosynthesis via de novo pathway in Candidatus Cryosericum terrychapinii

Class: Amino-acid biosynthesis. Proteins placed by automatic annotation (unreviewed entries).

Sub-pathway: L-homoserine from L-aspartate
Step 1 of 3: aspartate kinase (EC 2.7.2.4). Genes: SMC7_01080 (A0A398D399)
  L-aspartate + ATP = 4-phospho-L-aspartate + ADP [RHEA:23776]

Not placed at a step:
Other members. Genes: asd (SMC7_01085, A0A398D584)
